One subsystem of EMBL GEMs Bacillus oryziterrae ZYK, a genome-scale metabolic model of Bacillus oryziterrae ZYK: 3 reactions and 3 genes.
The model file names no subsystems; reactions are grouped by the subsystem or pathway that their identifiers have in BiGG, VMH, KEGG or MetaCyc, so a group may be only a fragment of its pathway.

1. Adenylate kinase (Inorganic triphosphate), EC 2.7.4.3
   AMP + Inorganic triphosphate ⇌ ADP + Diphosphate  (cytosol)
   Genes: WP_017754843.1

2. CTP synthase  NH3, EC 6.3.4.2
   ATP + Ammonium + UTP → ADP + CTP + 2 H+ + Phosphate  (cytosol)
   Genes: WP_017756631.1

3. 5-Methylcytosine aminohydrolase, EC 3.5.4.1
   H+ + H2O + 5-Methylcytosine ⇌ Ammonium + Thymine  (cytosol)
   Genes: WP_017756819.1

Subsystem: Nucleotide Metabolism